Galactose metabolism in Desulfoscipio geothermicus DSM 3669

Class: Carbohydrate metabolism. Proteins placed by automatic annotation (unreviewed entries).

Member: UDP-glucose 4-epimerase (EC 5.1.3.2). Genes: SAMN05660706_10978 (A0A1I6DDZ8)
  UDP-alpha-D-glucose = UDP-alpha-D-galactose [RHEA:22168]
